Glycosylphosphatidylinositol (GPI)-anchor biosynthesis - Dermacentor albipictus (winter tick)
KEGG pathway dalb00563
Organism: Dermacentor albipictus (winter tick) (Eukaryotes > Animals > other Arthropods > Chelicerates)
Projected from a reference pathway through KEGG orthologs, so not all of it need apply to this organism.
Class: Metabolism > Glycan biosynthesis and metabolism

Cell surface proteins can be attached to the cell membrane via the glycolipid structure called glycosylphosphatidylinositol (GPI) anchor. Hundreds of GPI-anchored proteins have been identified in many eukaryotes ranging from protozoa and fungi to mammals. All protein-linked GPI anchors share a common core structure, characterized by the substructure Man (a1-4) GlcN (a1-6) myo-inositol-1P-lipid. Biosynthesis of GPI anchors proceeds in three stages: (i) preassembly of a GPI precursor in the ER membrane, (ii) attachment of the GPI to the C-terminus of a newly synthesized protein in the lumen of the ER, and (iii) lipid remodeling and/or carbohydrate side-chain modifications in the ER and the Golgi. Defects of GPI anchor biosynthesis gene result in a genetic disorder, paroxysmal nocturnal hemoglobinuria.

## Reactions
1-Phosphatidyl-D-myo-inositol => (GlcNAc)1 (Ino-P)1. UDP-N-acetyl-D-glucosamine + 1-Phosphatidyl-D-myo-inositol <=> UDP + G00143 (R05916, EC 2.4.1.198). Catalysed by phosphatidylinositol N-acetylglucosaminyltransferase subunit A: PIG-A (135918905); phosphatidylinositol N-acetylglucosaminyltransferase subunit C: PIG-C (135897719).

## Modules complete in this genome
GPI-anchor remodeling (M00983)
